Pathway: Tryptophan metabolism - Bombiscardovia apis
KEGG pathway bapk00380
Organism: Bombiscardovia apis (Prokaryotes > Bacteria > Actinomycetota > Bombiscardovia)
Derived from the reference map by orthology, which does not show that the pathway is active here.
Only part of this genome's gene assignments is listed here.
Class: Metabolism > Amino acid metabolism

[Reactions]
- 2-Oxoadipate => Glutaryl-CoA. 2-Oxoadipate + CoA + NAD+ <=> Glutaryl-CoA + CO2 + NADH + H+ (R01933, EC 1.2.1.-). Catalysed by dihydrolipoyl dehydrogenase: pdhD (KIMH_09970).
